Phosphatidylethanolamine biosynthesis in Microvirga brassicacearum

Class: Phospholipid metabolism. Proteins placed by automatic annotation (unreviewed entries).

Sub-pathway: phosphatidylethanolamine from CDP-diacylglycerol
Step 2 of 2: phosphatidylserine decarboxylase (EC 4.1.1.65). Genes: psd (FEZ63_12535, A0A5N3PAG8)
  a 1,2-diacyl-sn-glycero-3-phospho-L-serine + H(+) = a 1,2-diacyl-sn-glycero-3-phosphoethanolamine + CO2 [RHEA:20828]
